AGORA2 Dyadobacter beijingensis DSM 21582: Propanoate metabolism
Organism: Dyadobacter beijingensis DSM 21582
7 reactions and 9 genes.

reaction | equation | compartment | EC | gene rule | PMID
AACOAT: Acetoacetyl Coenzyme A:Acetate Coa-Transferase | Acetoacetate + ATP + Coenzyme A → Acetoacetyl-CoA + AMP + Diphosphate | cytosol | 6.2.1.16 | g.29596.CDS.6122 or ((g.29596.CDS.5965 or g.29596.CDS.5138 or g.29596.CDS.46) and unknown gene) | -
ACCOAL: Acetate Coenzyme A Ligase (ADP-Forming) | ATP + Coenzyme A + Propionate → ADP + hydrogenphosphate + Propanoyl-CoA | cytosol | 6.2.1.13 | g.29596.CDS.2875 and unknown gene | -
PYRCT: S 2 Methyl 3 oxopropanoyl CoA pyruvate carboxyltransferase | (S)-methylmalonyl-CoA(5-) + Pyruvate ⇌ Oxaloacetate + Propanoyl-CoA | cytosol | - | g.29596.CDS.329 | -
MALCOAPYRCT: Malonyl CoA pyruvate carboxytransferase | Malonyl-CoA + Pyruvate ⇌ Acetyl-CoA + Oxaloacetate | cytosol | - | g.29596.CDS.329 | -
MMCOAH: (S)-Methylmalonyl-CoA hydrolase | Water + (S)-methylmalonyl-CoA(5-) ⇌ Methylmalonate + Coenzyme A + proton | cytosol | - | g.29596.CDS.1500 | -
MMM2r: Methylmalonyl-CoA mutase | Succinyl-CoA ⇌ (R)-methylmalonyl-CoA(5-) | cytosol | 5.4.99.2 | g.29596.CDS.4967 | -
MMSAD5: 3-Oxopropanoate:NADP+ oxidoreductase (decarboxylating, CoA-acetylating) | Coenzyme A + 3-oxopropanoate + Nicotinamide adenine dinucleotide phosphate ⇌ proton + Malonyl-CoA + Nicotinamide adenine dinucleotide phosphate - reduced | cytosol | - | g.29596.CDS.4742 | -

Genes: g.29596.CDS.6122, g.29596.CDS.5965, g.29596.CDS.5138, g.29596.CDS.46, g.29596.CDS.2875, g.29596.CDS.329, g.29596.CDS.1500, g.29596.CDS.4967, g.29596.CDS.4742